# Polyketide sugar unit biosynthesis - Halobacillus salinarum
KEGG pathway hsan00523
Organism: Halobacillus salinarum (Prokaryotes > Bacteria > Bacilli > Halobacillus)
Genes are placed on KEGG's reference pathway by orthology. The organism may not use every step.
Class: Metabolism > Metabolism of terpenoids and polyketides

[dTDP-L-Rha biosynthesis, Glc-1P => dTDP-L-Rha (module M00793, partly present)]
1) D-Glucose 1-phosphate => dTDP-glucose. dTTP + D-Glucose 1-phosphate <=> Diphosphate + dTDP-glucose (R02328, EC 2.7.7.24). Catalysed by glucose-1-phosphate thymidylyltransferase: rfbA (MUN89_19495).
2) dTDP-glucose => dTDP-4-oxo-6-deoxy-D-glucose. dTDP-glucose <=> dTDP-4-oxo-6-deoxy-D-glucose + H2O (R06513, EC 4.2.1.46). Catalysed by dTDP-glucose 4,6-dehydratase: rfbB (MUN89_19490).
3) dTDP-4-oxo-6-deoxy-D-glucose => dTDP-4-dehydro-beta-L-rhamnose. Reaction R06514. No gene is listed for this step.
4) dTDP-4-dehydro-beta-L-rhamnose => dTDP-L-rhamnose. Reaction R02777. No gene is listed for this step.

[Compounds on the reference map, across all species]
D-Glucose 1-phosphate; dTDP-4-dehydro-beta-L-rhamnose; dTDP-glucose; dTDP-6-deoxy-beta-L-talose; dTDP-L-rhamnose; dTDP-4-amino-4,6-dideoxy-D-glucose; dTDP-D-glucuronate; dTDP-3,4-dioxo-2,6-dideoxy-D-glucose; dTDP-D-fucose; dTDP-4-dimethylamino-4,6-dideoxy-5-C-methyl-D-allose; dTDP-4-oxo-5-C-methyl-L-rhamnose; dTDP-4-amino-4,6-dideoxy-5-C-methyl-D-allose; dTDP-4-oxo-6-deoxy-D-glucose; dTDP-3-oxo-6-deoxy-D-glucose; dTDP-3-oxo-4,6-dideoxy-D-glucose; dTDP-3-amino-3,4,6-trideoxy-D-glucose; dTDP-D-desosamine; dTDP-6-deoxy-D-allose; dTDP-3-methyl-4-oxo-2,6-dideoxy-L-allose; dTDP-L-mycarose; Maltol; dTDP-L-megosamine; dTDP-L-olivose; dTDP-L-oleandrose; dTDP-4-oxo-2,6-dideoxy-D-glucose; dTDP-3-amino-3,6-dideoxy-D-glucose; dTDP-4-oxo-6-deoxy-D-allose; dTDP-4-oxo-2,6-dideoxy-L-mannose; dTDP-4-oxo-2,6-dideoxy-D-allose; dTDP-D-mycaminose; dTDP-3-amino-2,3,6-trideoxy-4-keto-D-glucose; dTDP-5-dimethyl-L-lyxose; dTDP-3-oxo-2,6-dideoxy-D-glucose; dTDP-2,6-dideoxy-D-kanosamine; dTDP-D-angolosamine; dTDP-4-oxo-2,3,6-trideoxy-D-glucose; dTDP-4-amino-2,3,4,6-tetradeoxy-D-glucose; dTDP-D-forosamine; dTDP-3-methyl-4-oxo-2,6-dideoxy-D-glucose; dTDP-3-amino-3,6-dideoxy-alpha-D-galactopyranose; dTDP-3-dimethylamino-3,6-dideoxy-alpha-D-galactopyranose; dTDP-3-dehydro-6-deoxy-alpha-D-galactopyranose; dTDP-3-acetamido-3,6-dideoxy-alpha-D-galactopyranose; dTDP-alpha-D-fucofuranose; dTDP-3-O-methyl-4-oxo-2,6-dideoxy-L-mannose; dTDP-3-N,N-dimethylamino-2,3,6-trideoxy-4-keto-D-glucose; dTDP-3-N,N-dimethylamino-4-oxo-2,3,6-trideoxy-L-allose; dTDP-4-hydroxyamino-4,6-dideoxy-alpha-D-glucose; dTDP-4-deoxy-4-thio-alpha-D-digitoxose; dTDP-3-O-methyl-beta-L-rhamnose; dTDP-4-oxo-alpha-D-xylose; dTDP-4-oxo-2-deoxy-alpha-D-pentos-2-ene; dTDP-4-oxo-2-deoxy-beta-L-xylose; dTDP-4-amino-2,4-dideoxy-beta-L-xylose; dTDP-4-methylamino-2,4-dideoxy-beta-L-xylose; dTDP-4-ethylamino-3-O-methyl-2,4-dideoxy-L-threo-pentopyranose; dTDP-3-methyl-4-oxo-alpha-D-ribopyranose; dTDP-madurosamine

[Related pathways]
- Novobiocin biosynthesis; Amino sugar and nucleotide sugar metabolism; Streptomycin biosynthesis; Biosynthesis of enediyne antibiotics
